Clade-specific metabolism > Brassicaceae > glucosinolate biosynthesis > methylthioalkylmalate dehydrogenase (IPMDH)
Tarenaya hassleriana, MapMan bin assignment (PLAZA 5.0)

Identifier: 30.1.1.4
Parent bin: Clade-specific metabolism > Brassicaceae > glucosinolate biosynthesis

Genes assigned to this bin (2):
- THA.LOC104812454
- THA.LOC104808191
